Monobactam biosynthesis - Qipengyuania algicola
KEGG pathway qid00261
Organism: Qipengyuania algicola (Prokaryotes > Bacteria > Alphaproteobacteria > Qipengyuania)
Projected from a reference pathway through KEGG orthologs, so not all of it need apply to this organism.
Only part of this genome's gene assignments is listed here.
Class: Metabolism > Biosynthesis of other secondary metabolites

Reactions
(2S,4S)-4-Hydroxy-2,3,4,5-tetrahydrodipicolinate => 2,3,4,5-Tetrahydrodipicolinate. 2,3,4,5-Tetrahydrodipicolinate + NAD+ + H2O <=> (2S,4S)-4-Hydroxy-2,3,4,5-tetrahydrodipicolinate + NADH + H+ (R04198, EC 1.17.1.8). Catalysed by 4-hydroxy-tetrahydrodipicolinate reductase: dapB (ACFCW2_07830).
(2S,4S)-4-Hydroxy-2,3,4,5-tetrahydrodipicolinate => 2,3,4,5-Tetrahydrodipicolinate. 2,3,4,5-Tetrahydrodipicolinate + NADP+ + H2O <=> (2S,4S)-4-Hydroxy-2,3,4,5-tetrahydrodipicolinate + NADPH + H+ (R04199, EC 1.17.1.8). Catalysed by 4-hydroxy-tetrahydrodipicolinate reductase: dapB.
